Organism: Ancylostoma caninum. Proteins placed by automatic annotation (unreviewed entries).

Other members. Genes: ANCCAN_01428 (A0A368H720)

Pathway: sulfate assimilation (sulfur metabolism) in Ancylostoma caninum.
